Organism: Hordeum vulgare
Source: MapMan bin assignment (PLAZA 5.0)

Genes assigned to this bin (1):
- Horvu_MOREX_4H01G493500

MapMan bin: Amino acid metabolism > biosynthesis > shikimate family > tryptophan > anthranilate phosphoribosyltransferase
Identifier: 4.1.5.3.2
Parent bin: Amino acid metabolism > biosynthesis > shikimate family > tryptophan
